GDP-L-fucose biosynthesis via de novo pathway in Pan troglodytes

Class: Nucleotide-sugar biosynthesis. Proteins placed by automatic annotation (unreviewed entries).

Sub-pathway: GDP-L-fucose from GDP-alpha-D-mannose
Step 1 of 2: GDP-mannose 4,6-dehydratase (EC 4.2.1.47). Genes: GMDS (H2RFB2)
  GDP-alpha-D-mannose = GDP-4-dehydro-alpha-D-rhamnose + H2O [RHEA:23820]
Step 2 of 2: GDP-L-fucose synthase (EC 1.1.1.271). Genes: TSTA3 (K7C190), GFUS (A0A2J8LG06)
  GDP-beta-L-fucose + NADP(+) = GDP-4-dehydro-alpha-D-rhamnose + NADPH + H(+) [RHEA:18885]

Not placed at a step:
Other members. Genes: GMDS (A0ACM8R734)
